Organism: Mycetocola reblochoni REB411. Proteins placed by automatic annotation (unreviewed entries).

Sub-pathway: L-valine from pyruvate
Step 1 of 4: acetolactate synthase (EC 2.2.1.6). Genes: FM119_06340 (A0A1R4JAF6), FM119_06345 (A0A1R4JAS1)
  2 pyruvate + H(+) = (2S)-2-acetolactate + CO2 [RHEA:25249]
Step 2 of 4: ketol-acid reductoisomerase (NADP(+)) (EC 1.1.1.86); ketol-acid reductoisomerase [NAD(P)(+)] (EC 1.1.1.383). Genes: ilvC (FM119_06350, A0A1R4JAI3)
  (2R)-2,3-dihydroxy-3-methylbutanoate + NADP(+) = (2S)-2-acetolactate + NADPH + H(+) [RHEA:22068]
  (2R,3R)-2,3-dihydroxy-3-methylpentanoate + NADP(+) = (S)-2-ethyl-2-hydroxy-3-oxobutanoate + NADPH + H(+) [RHEA:13493]
Step 3 of 4: dihydroxy-acid dehydratase (EC 4.2.1.9). Genes: ilvD (FM119_06335, A0A1R4JA60)
  (2R)-2,3-dihydroxy-3-methylbutanoate = 3-methyl-2-oxobutanoate + H2O [RHEA:24809]
  (2R,3R)-2,3-dihydroxy-3-methylpentanoate = (S)-3-methyl-2-oxopentanoate + H2O [RHEA:27694]
Step 4 of 4: branched-chain-amino-acid transaminase (EC 2.6.1.42). Genes: FM119_06385 (A0A1R4JBC1)
  L-leucine + 2-oxoglutarate = 4-methyl-2-oxopentanoate + L-glutamate [RHEA:18321]
  L-valine + 2-oxoglutarate = 3-methyl-2-oxobutanoate + L-glutamate [RHEA:24813]
  L-isoleucine + 2-oxoglutarate = (S)-3-methyl-2-oxopentanoate + L-glutamate [RHEA:24801]

Pathway: L-valine biosynthesis (amino-acid biosynthesis) in Mycetocola reblochoni REB411.
